MapMan bin: Protein translocation > chloroplast > outer envelope TOC translocation system > regulatory factor (Toc12)
Species: Setaria viridis
Database: MapMan bin assignment (PLAZA 5.0)
Identifier: 23.1.2.5
Parent bin: Protein translocation > chloroplast > outer envelope TOC translocation system

Genes assigned to this bin (1):
- LOC117851316 (uncharacterized LOC117851316)
